EMBL GEMs Bizionia echini DSM 23925: genome-scale metabolic model of Bizionia echini DSM 23925
Built automatically with CarveMe from the RefSeq genome (Machado et al. 2018, PMID 30192979).

The model has 1365 reactions, 1024 metabolites and 537 genes. Metabolites by compartment: cytosol 748, periplasm 155, extracellular space 121.
The model file names no subsystems; reactions are grouped by the subsystem or pathway that their identifiers have in BiGG, VMH, KEGG or MetaCyc, so a group may be only a fragment of its pathway.

Subsystems (reactions, genes):
- Exchange and demand reactions: 118, 0
- Cell Envelope Biosynthesis: 110, 34
- Cofactor and Prosthetic Group Biosynthesis: 100, 83
- Glycerophospholipid metabolism: 98, 10
- Nucleotide Salvage Pathway: 91, 41
- Transport, Inner Membrane: 75, 30
- Alternate Carbon Metabolism: 56, 36
- Transport, Outer Membrane Porin: 54, 3
- Transport: 46, 26
- Membrane Lipid Metabolism: 43, 25
- Lipopolysaccharide Biosynthesis / Recycling: 43, 20
- Murein Recycling: 31, 16
- Inorganic Ion Transport and Metabolism: 31, 18
- Transport, extracellular: 30, 12
- Purine and Pyrimidine Biosynthesis: 23, 20
- Tyrosine, Tryptophan, and Phenylalanine Metabolism: 21, 19
- Methionine Metabolism: 20, 14
- Glycolysis / Gluconeogenesis: 19, 23
- Transport, Outer Membrane: 17, 6
- Arginine and proline metabolism: 17, 15
- Lysine metabolism: 16, 6
- Reactions with no subsystem: 16, 11
- Histidine metabolism: 15, 13
- Folate Metabolism: 12, 7
- Threonine and Lysine Metabolism: 11, 11
- Cysteine Metabolism: 10, 20
- Membrane Metabolism: 10, 0
- Citric Acid Cycle: 9, 10
- Glycine and Serine Metabolism: 9, 8
- Murein Biosynthesis: 9, 7
- Valine, leucine, and isoleucine metabolism: 8, 5
- Aromatic Compound degradation: 8, 3
- Amino acids and related molecules: 8, 5
- Lipids: 7, 6
- Alanine and Aspartate Metabolism: 7, 12
- Nitrogen metabolism: 7, 3
- Pentose phosphate pathway: 7, 7
- 4 hydroxyphenylacetate catabolism: 6, 3
- Tyrosine metabolism: 6, 4
- NAD Metabolism: 6, 5
- Pyruvate metabolism: 5, 3
- Valine, leucine and isoleucine degradation: 5, 3
- Oxidative Phosphorylation: 5, 9
- Glutamate metabolism: 5, 6
- Nucleotide Metabolism: 4, 4
- Amino Acid Metabolism: 4, 4
- Pyrimidine metabolism: 4, 3
- Fatty acid synthesis: 4, 2
- Anaplerotic Reactions: 4, 5
- Vitamins and Cofactor Biosynthesis: 3, 3
- Nucleotides and nucleic acids: 3, 2
- Lysine biosynthesis: 3, 2
- TCA cycle: 3, 5
- Carbohydrates and related molecules: 3, 2
- Sterol Biosynthesis: 3, 1
- Fatty acid activation: 3, 1
- Glycine, serine, alanine, and threonine metabolism: 3, 2
- Methylglyoxal Metabolism: 3, 2
- Fatty Acid Degradation: 2, 2
- Propanoate metabolism: 2, 3
- Nucleotides: 2, 3
- Glycerolipid metabolism: 2, 2
- cyanophycin metabolism: 2, 2
- Membrane bioenergetics: 2, 1
- Purine metabolism: 2, 2
- Folate biosynthesis: 2, 2
- Riboflavin metabolism: 2, 2
- Polyprenyl Metabolism: 2, 1
- Central Metabolism: 2, 5
- Glycine, serine and threonine metabolism: 2, 0
- Glutathione metabolism: 2, 1
- Starch and sucrose metabolism: 2, 2
- Biomass and maintenance functions: 2, 3
- Gluconeogenesis: 2, 1
- Respiration: 2, 2
- Glycogen and sucrose metabolism: 2, 2
- Ubiquinone and other terpenoid-quinone biosynthesis: 1, 1
- Benzoate degradation: 1, 1
- IMP Biosynthesis: 1, 2
- Redox Metabolism: 1, 2
- Tryptophan metabolism: 1, 1
- Starch metabolism: 1, 1
- Phenylalanine, tyrosine and tryptophan biosynthesis: 1, 2
- Sulfur metabolism: 1, 1
- Alternate Carbon and Nitrogen source, Amines and Polyamines Metabolism: 1, 1
- UTP/CTP de novo Synthesis: 1, 1
- Phenylacetyl-CoA pathway: 1, 3
- Fatty Acid Metabolism: 1, 0
- One carbon pool by folate: 1, 2
- DGLU transport: 1, 0
- Glyoxylate and dicarboxylate metabolism: 1, 1
- Glycogen Metabolism: 1, 1
- Calvin cycle/Pentose phosphate pathway: 1, 0
- Other Amino Acid Metabolism: 1, 1
- Butanoate metabolism: 1, 3
- Terpenoid backbone biosynthesis: 1, 1
- Putative Transporters: 1, 1
- ICIT transport: 1, 0
- Fatty acid elongation: 1, 2
- Respiratory chain: 1, 1
- 1 2 Propanediol Catabolism: 1, 0
- Other: 1, 0
- Nitrite metabolism: 1, 1
- Phenylalanine metabolism: 1, 0
- Vitamin B6 metabolism: 1, 2
- Pyridoxine Metabolism: 1, 1
- Lipopolysaccharide biosynthesis: 1, 0
- Cofactor and Prosthetic Group Metabolism: 1, 3

Biomass reaction Biomass reaction: 0.000215957 10-Formyltetrahydrofolate + 0.497466 L-Alanine + 0.000215957 S-Adenosyl-L-methionine + 0.286451 L-Arginine + 0.233442 L-Asparagine + 0.233442 L-Aspartate + 52.4155 ATP + 0.00504062 Calcium + 0.00504062 Chloride + 0.000557809 Coenzyme A + 9.68419e-05 Co2+ + 0.129292 CTP + 0.000686609 Cu2+ + 0.0886878 L-Cysteine + 0.0253397 DATP + 0.0261638 DCTP + 0.0261638 DGTP + 0.0253397 DTTP + 0.000215957 Flavin adenine dinucleotide oxidized + 0.00650293 Fe2+ + 0.00756142 Fe3+ + 0.254849 L-Glutamine + 0.254849 L-Glutamate + 0.59329 Glycine + 0.208303 GTP + 47.0666 H2O + 0.0917461 L-Histidine + 0.281354 L-Isoleucine + 0.189029 Potassium + 0.436303 L-Leucine + 0.332324 L-Lysine + 0.148832 L-Methionine + 0.00840103 Magnesium + 0.000215957 5,10-Methylenetetrahydrofolate + 0.000669178 Mn2+ + 9.68419e-05 Menaquinol 8 + 0.00177318 Nicotinamide adenine dinucleotide + 0.000432883 Nicotinamide adenine dinucleotide phosphate + 0.179414 L-Phenylalanine + 0.214074 L-Proline + 0.000215957 Pyridoxal 5'-phosphate + 0.000215957 Riboflavin + 0.208977 L-Serine + 0.004201 Sulfate + 0.000215957 5,6,7,8-Tetrahydrofolate + 0.000215957 Thiamine diphosphate + 0.245675 L-Threonine + 0.0550478 L-Tryptophan + 0.133541 L-Tyrosine + 0.0968419 Undecaprenyl-diphospho-N-acetylmuramoyl-(N-acetylglucosamine)-L-ala-D-glu-meso-2,6-diaminopimeloyl-D-ala-D-ala + 0.139553 UTP + 0.409798 L-Valine + 0.000330231 Zinc => 52.2462 ADP + 52.2462 H+ + 52.242 Phosphate + 0.749462 Diphosphate